# Redox homeostasis > ascorbate-based redox regulation > ascorbate metabolism > L-galactose biosynthesis pathway > phosphomannose isomerase (PMI)

Organism: Capsicum annuum
Source: MapMan bin assignment (PLAZA 5.0)

Genes assigned to this bin (4):
CAN.G225.8, CAN.G82.11, CAN.G625.26, CAN.G225.9

Identifier: 10.5.6.1.1
Parent bin: Redox homeostasis > ascorbate-based redox regulation > ascorbate metabolism > L-galactose biosynthesis pathway
